Pathway: Phenylalanine metabolism - Archangium gephyra
KEGG pathway age00360
Organism: Archangium gephyra (Prokaryotes > Bacteria > Myxococcota > Archangium)
Derived from the reference map by orthology, which does not show that the pathway is active here.
Class: Metabolism > Amino acid metabolism

## Reactions
- trans-Cinnamate => cis-3-(3-Carboxyethenyl)-3,5-cyclohexadiene-1,2-diol. trans-Cinnamate + Oxygen + NADH + H+ <=> cis-3-(3-Carboxyethenyl)-3,5-cyclohexadiene-1,2-diol + NAD+ (R06783, EC 1.14.12.19). Catalysed by 3-phenylpropionate/trans-cinnamate dioxygenase ferredoxin reductase component: AA314_02447; 3-phenylpropionate/trans-cinnamate dioxygenase ferredoxin component: AA314_06883.
- trans-3-Hydroxycinnamate => trans-2,3-Dihydroxycinnamate. trans-3-Hydroxycinnamate + Oxygen + NADH + H+ <=> trans-2,3-Dihydroxycinnamate + H2O + NAD+ (R06787, EC 1.14.13.127). Catalysed by 3-(3-hydroxy-phenyl)propionate hydroxylase: AA314_01736, AA314_07271.
- (3S)-3-Hydroxyadipyl-CoA => 3-Oxoadipyl-CoA. (3S)-3-Hydroxyadipyl-CoA + NAD+ <=> 3-Oxoadipyl-CoA + NADH + H+ (R06941, EC 1.1.1.157). Catalysed by 3-hydroxybutyryl-CoA dehydrogenase: AA314_03874, AA314_05498.
- 3-(3-Hydroxyphenyl)propanoic acid => 3-(2,3-Dihydroxyphenyl)propanoate. 3-(3-Hydroxyphenyl)propanoic acid + Oxygen + NADH + H+ <=> 3-(2,3-Dihydroxyphenyl)propanoate + H2O + NAD+ (R06786, EC 1.14.13.127). Catalysed by 3-(3-hydroxy-phenyl)propionate hydroxylase: AA314_01736, AA314_07271.
- Phenylpropanoate => cis-3-(Carboxy-ethyl)-3,5-cyclo-hexadiene-1,2-diol. Phenylpropanoate + Oxygen + NADH + H+ <=> cis-3-(Carboxy-ethyl)-3,5-cyclo-hexadiene-1,2-diol + NAD+ (R06782, EC 1.14.12.19). Catalysed by 3-phenylpropionate/trans-cinnamate dioxygenase ferredoxin reductase component: AA314_02447; 3-phenylpropionate/trans-cinnamate dioxygenase ferredoxin component: AA314_06883.
- Phenylpyruvate <=> L-Phenylalanine. L-Phenylalanine + 2-Oxoglutarate <=> Phenylpyruvate + L-Glutamate (R00694, EC 2.6.1.1, 2.6.1.9). Catalysed by aspartate aminotransferase: AA314_01471, AA314_01487, AA314_05564, AA314_05889; histidinol-phosphate aminotransferase: AA314_05977, AA314_06223.
- Phenylpyruvate => 2-Hydroxyphenylacetate. Phenylpyruvate + Oxygen <=> 2-Hydroxyphenylacetate + CO2 (R01372, EC 1.13.11.27). Catalysed by 4-hydroxyphenylpyruvate dioxygenase: AA314_06242, AA314_07270, AA314_08928.
- 2-Phenylacetamide => Phenylacetic acid. 2-Phenylacetamide + H2O <=> Phenylacetic acid + Ammonia (R02540, EC 3.5.1.4). Catalysed by amidase: AA314_00654, AA314_06312, AA314_08390, AA314_10036.
- L-Phenylalanine => Phenethylamine. L-Phenylalanine <=> Phenethylamine + CO2 (R00699, EC 4.1.1.28). Catalysed by aromatic-L-amino-acid/L-tryptophan decarboxylase: AA314_07520, AA314_09087.
- Phenethylamine <=> Phenylacetaldehyde. Phenethylamine + Oxygen + H2O <=> Phenylacetaldehyde + Ammonia + Hydrogen peroxide (R02613, EC 1.4.3.4). Catalysed by monoamine oxidase: AA314_03041.
- L-Phenylalanine => L-Tyrosine. Tetrahydrobiopterin + L-Phenylalanine + Oxygen <=> Dihydrobiopterin + L-Tyrosine + H2O (R01795, EC 1.14.16.1). Catalysed by phenylalanine-4-hydroxylase: AA314_00921.
